A KEGG organism pathway
Organism: Comamonas serinivorans (Prokaryotes > Bacteria > Betaproteobacteria > Comamonas)
The steps and any description are KEGG's general ones. This genome's genes are matched to them by orthology.

[Genes]
  CCO03_17230: 30S ribosomal protein S1 [K02945]
  CCO03_14845: 30S ribosomal protein S2 [K02967]
  CCO03_01050: 30S ribosomal protein S3 [K02982]
  CCO03_18430: 30S ribosomal protein S4 [K02986]
  CCO03_18465: 30S ribosomal protein S5 [K02988]
  CCO03_09100: 30S ribosomal protein S6 [K02990]
  CCO03_01000: 30S ribosomal protein S7 [K02992]
  CCO03_18480: 30S ribosomal protein S8 [K02994]
  CCO03_02250: 30S ribosomal protein S9 [K02996]
  CCO03_01015: 30S ribosomal protein S10 [K02946]
  CCO03_18435: 30S ribosomal protein S11 [K02948]
  CCO03_00995: 30S ribosomal protein S12 [K02950]
  CCO03_18440: 30S ribosomal protein S13 [K02952]
  CCO03_18485: 30S ribosomal protein S14 [K02954]
  CCO03_04965: 30S ribosomal protein S15 [K02956]
  CCO03_12355: 30S ribosomal protein S16 [K02959]
  CCO03_01065: 30S ribosomal protein S17 [K02961]
  CCO03_09110: 30S ribosomal protein S18 [K02963]
  CCO03_01040: 30S ribosomal protein S19 [K02965]
  CCO03_04160: 30S ribosomal protein S20 [K02968]
  CCO03_08130: 30S ribosomal protein S21 [K02970]
  CCO03_19195: 50S ribosomal protein L1 [K02863]
  CCO03_01035: 50S ribosomal protein L2 [K02886]
  CCO03_01020: 50S ribosomal protein L3 [K02906]
  CCO03_01025: 50S ribosomal protein L4 [K02926]
  CCO03_18490: 50S ribosomal protein L5 [K02931]
  CCO03_18475: 50S ribosomal protein L6 [K02933]
  CCO03_19185: 50S ribosomal protein L7/L12 [K02935]
  CCO03_09115: 50S ribosomal protein L9 [K02939]
  CCO03_19190: 50S ribosomal protein L10 [K02864]
  CCO03_19200: 50S ribosomal protein L11 [K02867]
  CCO03_02245: 50S ribosomal protein L13 [K02871]
  CCO03_18500: 50S ribosomal protein L14 [K02874]
  CCO03_18455: 50S ribosomal protein L15 [K02876]
  CCO03_01055: 50S ribosomal protein L16 [K02878]
  CCO03_18420: 50S ribosomal protein L17 [K02879]
  CCO03_18470: 50S ribosomal protein L18 [K02881]
  CCO03_14070: 50S ribosomal protein L19 [K02884]
  CCO03_06310: 50S ribosomal protein L20 [K02887]
  CCO03_15680: 50S ribosomal protein L21 [K02888]
  CCO03_01045: 50S ribosomal protein L22 [K02890]
  CCO03_01030: 50S ribosomal protein L23 [K02892]
  CCO03_18495: 50S ribosomal protein L24 [K02895]
  CCO03_16550: 50S ribosomal protein L25/general stress protein Ctc [K02897]
  CCO03_15675: 50S ribosomal protein L27 [K02899]
  CCO03_15530: 50S ribosomal protein L28 [K02902]
  CCO03_01060: 50S ribosomal protein L29 [K02904]
  CCO03_18460: 50S ribosomal protein L30 [K02907]
  CCO03_06285: 50S ribosomal protein L31 [K02909]
  CCO03_03315: 50S ribosomal protein L32 [K02911]
  CCO03_15535: 50S ribosomal protein L33 [K02913]
  CCO03_00205: 50S ribosomal protein L34 [K02914]
  CCO03_06305: 50S ribosomal protein L35 [K02916]
  CCO03_18445: 50S ribosomal protein L36 [K02919]
  CCO03_05615: hypothetical protein [K02927]
  CCO03_18170: 16S ribosomal RNA [K01977]
  CCO03_18195: 16S ribosomal RNA [K01977]
  CCO03_18220: 16S ribosomal RNA [K01977]
  CCO03_18245: 16S ribosomal RNA [K01977]
  CCO03_18155: 23S ribosomal RNA [K01980]
  CCO03_18180: 23S ribosomal RNA [K01980]
  CCO03_18205: 23S ribosomal RNA [K01980]
  CCO03_18230: 23S ribosomal RNA [K01980]
  rrf (CCO03_18150): 5S ribosomal RNA [K01985]
  rrf (CCO03_18175): 5S ribosomal RNA [K01985]
  rrf (CCO03_18200): 5S ribosomal RNA [K01985]
  rrf (CCO03_18225): 5S ribosomal RNA [K01985]

Name of this pathway: Ribosome - Comamonas serinivorans
KEGG pathway cser03010
Class: Genetic Information Processing > Translation
